Selenocompound metabolism - Streptomyces profundus
KEGG pathway sprf00450
Organism: Streptomyces profundus (Prokaryotes > Bacteria > Actinomycetota > Streptomyces)
Derived from the reference map by orthology, which does not show that the pathway is active here.
Class: Metabolism > Metabolism of other amino acids

[Reactions]
L-Selenocysteine => L-Alanine + Hydrogen selenide. L-Selenocysteine + Reduced acceptor <=> Hydrogen selenide + L-Alanine + Acceptor (R03599, EC 4.4.1.16). Catalysed by cysteine desulfurase / selenocysteine lyase: K4G22_04455.
Hydrogen selenide => Selenophosphoric acid. ATP + Hydrogen selenide + H2O <=> AMP + Selenophosphoric acid + Orthophosphate (R03595, EC 2.7.9.3). Catalysed by selenide, water dikinase: selD (K4G22_29465).
L-Seryl-tRNA(Sec) + Selenophosphoric acid => L-Selenocysteinyl-tRNA(Sec). L-Seryl-tRNA(Sec) + Selenophosphoric acid <=> L-Selenocysteinyl-tRNA(Sec) + Orthophosphate (R08219, EC 2.9.1.1). Catalysed by L-seryl-tRNA(Ser) seleniumtransferase: selA (K4G22_29455).
Selenate => Adenylyl selenate. ATP + Selenate <=> Diphosphate + Adenylyl selenate (R04929, EC 2.7.7.4). Catalysed by sulfate adenylyltransferase subunit 1: K4G22_25235; sulfate adenylyltransferase subunit 2: cysD (K4G22_25240).
Se-Methyl-L-selenocysteine => Methaneselenol. Se-Methyl-L-selenocysteine + H2O <=> Pyruvate + Ammonia + Methaneselenol (R09366, EC 4.4.1.1). Catalysed by cystathionine gamma-lyase: K4G22_15085.
L-Selenocysteine => L-Selenocystathionine. O-Phosphorylhomoserine + L-Selenocysteine <=> L-Selenocystathionine + Orthophosphate (R04944, EC 2.5.1.48). Catalysed by cystathionine gamma-synthase: K4G22_09660.
Selenohomocysteine => L-Selenomethionine. Selenohomocysteine + 5-Methyltetrahydropteroyltri-L-glutamate <=> L-Selenomethionine + Tetrahydropteroyltri-L-glutamate (R09365, EC 2.1.1.13, 2.1.1.14). Catalysed by 5-methyltetrahydrofolate--homocysteine methyltransferase: metH (K4G22_02170); 5-methyltetrahydropteroyltriglutamate--homocysteine methyltransferase: metE (K4G22_19860).
L-Selenomethionine => Methaneselenol. L-Selenomethionine + H2O <=> Methaneselenol + Ammonia + 2-Oxobutanoate (R04770, EC 4.4.1.1). Catalysed by cystathionine gamma-lyase: K4G22_15085.
L-Selenomethionine => Selenomethionyl-tRNA(Met). ATP + L-Selenomethionine + tRNA(Met) <=> AMP + Diphosphate + Selenomethionyl-tRNA(Met) (R04773, EC 6.1.1.10). Catalysed by methionyl-tRNA synthetase: K4G22_20325, K4G22_22130, K4G22_27790, metG (K4G22_28630).
L-Selenocysteine => L-Selenocystathionine. O-Succinyl-L-homoserine + L-Selenocysteine <=> L-Selenocystathionine + Succinate (R04946, EC 2.5.1.48). Catalysed by cystathionine gamma-synthase: K4G22_09660.
Selenite => Hydrogen selenide. Hydrogen selenide + 3 NADP+ + 3 H2O <=> Selenite + 3 NADPH + 5 H+ (R03596, EC 1.8.1.9). Catalysed by thioredoxin reductase (NADPH): trxB (K4G22_14870).
Methylselenic acid => Methaneselenol. 2 NADPH + 2 H+ + Methylselenic acid <=> 2 NADP+ + 2 H2O + Methaneselenol (R09372, EC 1.8.1.9). Catalysed by thioredoxin reductase (NADPH): trxB.
